Isopentenyl diphosphate biosynthesis via DXP pathway in Delftia lacustris

Class: Isoprenoid biosynthesis. Proteins placed by automatic annotation (unreviewed entries).

Sub-pathway: isopentenyl diphosphate from 1-deoxy-D-xylulose 5-phosphate
Step 1 of 6: 1-deoxy-D-xylulose-5-phosphate reductoisomerase (EC 1.1.1.267). Genes: dxr (I6G47_31365, A0A1H3K3X3)
  2-C-methyl-D-erythritol 4-phosphate + NADP(+) = 1-deoxy-D-xylulose 5-phosphate + NADPH + H(+) [RHEA:13717]
Step 2 of 6: 2-C-methyl-D-erythritol 4-phosphate cytidylyltransferase (EC 2.7.7.60). Genes: ispD (I6G47_09930, A0A7T2YWA5)
  2-C-methyl-D-erythritol 4-phosphate + CTP + H(+) = 4-CDP-2-C-methyl-D-erythritol + diphosphate [RHEA:13429]
Step 3 of 6: 4-(cytidine 5'-diphospho)-2-C-methyl-D-erythritol kinase (EC 2.7.1.148). Genes: ispE (I6G47_28575, A0A7T3DE20)
  4-CDP-2-C-methyl-D-erythritol + ATP = 4-CDP-2-C-methyl-D-erythritol 2-phosphate + ADP + H(+) [RHEA:18437]
Step 4 of 6: 2-C-methyl-D-erythritol 2,4-cyclodiphosphate synthase (EC 4.6.1.12). Genes: ispF (I6G47_09925, A0A1H3RFT0)
  4-CDP-2-C-methyl-D-erythritol 2-phosphate = 2-C-methyl-D-erythritol 2,4-cyclic diphosphate + CMP [RHEA:23864]
Step 5 of 6: (E)-4-hydroxy-3-methylbut-2-enyl-diphosphate synthase (flavodoxin) (EC 1.17.7.3). Genes: ispG (I6G47_30940, A0A1H3G3Y7)
  (2E)-4-hydroxy-3-methylbut-2-enyl diphosphate + oxidized [flavodoxin] + H2O + 2 H(+) = 2-C-methyl-D-erythritol 2,4-cyclic diphosphate + reduced [flavodoxin] [RHEA:43604]
Step 6 of 6: 4-hydroxy-3-methylbut-2-enyl diphosphate reductase (EC 1.17.7.4). Genes: ispH (I6G47_14760, A0A1H3TQ85)
  isopentenyl diphosphate + 2 oxidized [2Fe-2S]-[ferredoxin] + H2O = (2E)-4-hydroxy-3-methylbut-2-enyl diphosphate + 2 reduced [2Fe-2S]-[ferredoxin] + 2 H(+) [RHEA:24488]
  dimethylallyl diphosphate + 2 oxidized [2Fe-2S]-[ferredoxin] + H2O = (2E)-4-hydroxy-3-methylbut-2-enyl diphosphate + 2 reduced [2Fe-2S]-[ferredoxin] + 2 H(+) [RHEA:24825]
